A KEGG organism pathway
Organism: Petaurus breviceps papuanus (sugar glider) (Eukaryotes > Animals > Mammals > other Metatheria)
Projected from a reference pathway through KEGG orthologs, so not all of it need apply to this organism.

Genes
  MDH1 (138146863): malate dehydrogenase [K00025; EC 1.1.1.37]
  GLUD1 (138145556): glutamate dehydrogenase (NAD(P)+) [K00261; EC 1.4.1.3]
  GLS (138147614): glutaminase [K01425; EC 3.5.1.2]
  GLS2 (138154685): glutaminase [K01425; EC 3.5.1.2]
  FXYD2 (138148233): sodium/potassium-transporting ATPase subunit gamma (FXYD domain-containing ion transport regulator 2) [K01538]
  ATP1A2 (138141977): sodium/potassium-transporting ATPase subunit alpha [K01539; EC 7.2.2.13]
  138141978: sodium/potassium-transporting ATPase subunit alpha [K01539; EC 7.2.2.13]
  ATP1A3 (138161887): sodium/potassium-transporting ATPase subunit alpha [K01539; EC 7.2.2.13]
  ATP1A1 (138162812): sodium/potassium-transporting ATPase subunit alpha [K01539; EC 7.2.2.13]
  ATP1B1 (138166251): sodium/potassium-transporting ATPase subunit beta [K01540]
  ATP1B4 (138172391): sodium/potassium-transporting ATPase subunit beta [K01540]
  ATP1B2 (138173978): sodium/potassium-transporting ATPase subunit beta [K01540]
  ATP1B3 (138174374): sodium/potassium-transporting ATPase subunit beta [K01540]
  PCK1 (138149449): phosphoenolpyruvate carboxykinase (GTP) [K01596; EC 4.1.1.32]
  PCK2 (138168914): phosphoenolpyruvate carboxykinase (GTP) [K01596; EC 4.1.1.32]
  AQP1 (138158527): aquaporin-1 [K09864]
  SLC9A3 (138152372): solute carrier family 9 (sodium/hydrogen exchanger), member 3 [K12040]
  SLC4A4 (138163911): solute carrier family 4 (sodium bicarbonate cotransporter), member 4 [K13575]
  138170712: carbonic anhydrase 2 [K18245; EC 4.2.1.1]
  CA4 (138153623): carbonic anhydrase 4 [K18246; EC 4.2.1.1]

This pathway is Proximal tubule bicarbonate reclamation - Petaurus breviceps papuanus (sugar glider).
KEGG pathway pbrv04964
Class: Organismal Systems > Excretory system

One of the major tasks of the renal proximal tubule (PT) is to secrete acid into the tubule lumen, thereby reabsorbing approximately 80% of the filtered bicarbonate (HCO3(-)), as well as generating "new HCO3(-)" for regulating blood pH. In the tubular lumen, filtered HCO3(-) combines with H(+) in a reaction catalyzed by CA IV. The CO2 thus produced rapidly diffuses into the tubular cells and is combined with water to produce intracellular H(+) and HCO3(-), catalyzed by soluble cytoplasmic CA II. HCO3(-) is then cotransported with Na(+) into blood via the NBC-1. The intracellular H(+) produced by CA II is secreted into the tubular lumen predominantly via the NHE-3. The PT creates the "new HCO3(-)" by taking glutamine and metabolizing it to two molecules each of NH4(+) and HCO3(-). The NH4(+) is excreted into the tubular lumen, and the HCO3(-) , which is "new HCO3(-) ," is returned to the blood, where it replaces the HCO3(-) lost earlier in the titration of nonvolatile acids.
